Glycoside Hydrolase family GH5_56
=================================

CAZy family.
Activities in Family: : [retaining] arabinoxylan-specific endo-β-1,4-xylanase (EC 3.2.1.-); [retaining] β-1,3-glucanase (EC 3.2.1.-); β-1,3-mannanase (EC 3.2.1.-); β-rutinosidase /α-L-rhamnose-(1,6)-β-D-glucosidase (EC 3.2.1.-); Endo-β-1,4-glucanase (xanthanase) (EC 3.2.1.-); Glucomannan-specific endo-β-1,4-glucanase (EC 3.2.1.-); Mannan exo-β-1,4-mannosidase (EC 3.2.1.-); Steryl β-glucosidase (EC 3.2.1.104); Endoglycosylceramidase (EC 3.2.1.123); Chitosanase (EC 3.2.1.132); β-D-galactofuranosidase (EC 3.2.1.146); β-primeverosidase (EC 3.2.1.149); Oligoxyloglucan reducing-end-specific cellobiohydrolase (EC 3.2.1.150); Xyloglucan-specific endo-β-1,4-glucanase / endo-xyloglucanase (EC 3.2.1.151); Endo-β-1,6-galactanase (EC 3.2.1.164); Hesperidin 6-O-α-L-rhamnosyl-β-glucosidase (EC 3.2.1.168); β-glucosidase (EC 3.2.1.21); β-galactosidase (EC 3.2.1.23); β-mannosidase (EC 3.2.1.25); Xylan β-1,4-xylosidase (EC 3.2.1.37); Endo-β-1,3-glucanase / laminarinase (EC 3.2.1.39); Endo-β-1,4-glucanase (EC 3.2.1.4); β-glucosylceramidase (EC 3.2.1.45); β-galactosylceramidase (EC 3.2.1.46); β-N-acetylhexosaminidase (EC 3.2.1.52); α-L-arabinofuranosidase (EC 3.2.1.55); Exo-β-1,3-glucanase (EC 3.2.1.58); Endo-β-1,3(4)-glucanase / lichenase-laminarinase (EC 3.2.1.6); Lichenase / endo-β-1,3-1,4-glucanase (EC 3.2.1.73); Exo-β-1,4-glucanase / cellodextrinase (EC 3.2.1.74); Endo-β-1,6-glucanase (EC 3.2.1.75); Endo-β-1,4-mannanase (EC 3.2.1.78); Endo-β-1,4-xylanase (EC 3.2.1.8); Cellobiohydrolase (EC 3.2.1.91);
Activities in Sub Family: No known activity in this subfamily.
Mechanism: Retaining e
Clan: GH-A
3D Structure Status: ( β / α ) 8 barrel
Catalytic Nucleophile/Base: Glu (experimental)
Catalytic Proton Donor: Glu (experimental)
Note: Once known as cellulase family A; many members have been assigned to subfamilies as described by Aspeborg et al. (2012) BMC Evol Biol. 12(1):186 (PMID: 22992189).